Myo-inositol degradation into acetyl-CoA in Dendrosporobacter quercicolus

Class: Polyol metabolism. Proteins placed by automatic annotation (unreviewed entries).

Sub-pathway: acetyl-CoA from myo-inositol
Step 1 of 7: inositol 2-dehydrogenase (EC 1.1.1.18); D-chiro-inositol 1-dehydrogenase (EC 1.1.1.369). Genes: iolG (SAMN04488502_103113, A0A1G9RUT9)
  myo-inositol + NAD(+) = scyllo-inosose + NADH + H(+) [RHEA:16949]
  1D-chiro-inositol + NAD(+) = scyllo-inosine + NADH + H(+) [RHEA:25832]
Step 2 of 7: myo-inosose-2 dehydratase (EC 4.2.1.44). Genes: iolE (SAMN04488502_104104, A0A1G9SSL0)
  scyllo-inosose = 3D-3,5/4-trihydroxycyclohexane-1,2-dione + H2O [RHEA:14065]
Step 5 of 7: 5-dehydro-2-deoxygluconokinase (EC 2.7.1.92). Genes: iolC (SAMN04488502_10497, A0A1G9SRS4)
  5-dehydro-2-deoxy-D-gluconate + ATP = 6-phospho-5-dehydro-2-deoxy-D-gluconate + ADP + H(+) [RHEA:13497]
Step 7 of 7: methylmalonate-semialdehyde dehydrogenase (CoA acylating) (EC 1.2.1.27). Genes: iolA (SAMN04488502_101303, A0A1G9LC26)
  3-oxopropanoate + NAD(+) + CoA + H2O = hydrogencarbonate + acetyl-CoA + NADH + H(+) [RHEA:76615]
  2-methyl-3-oxopropanoate + NAD(+) + CoA + H2O = propanoyl-CoA + hydrogencarbonate + NADH + H(+) [RHEA:20804]
